RNA processing > pre-mRNA splicing > U2-type-intron-specific major spliceosome > U4/U6 small nuclear ribonucleoprotein particle (snRNP) > protein factor (PRPF3)
Quercus lobata, MapMan bin assignment (PLAZA 5.0)

Identifier: 16.2.1.3.1
Parent bin: RNA processing > pre-mRNA splicing > U2-type-intron-specific major spliceosome > U4/U6 small nuclear ribonucleoprotein particle (snRNP)

Genes assigned to this bin (2):
- QL02p099154
- LOC115957500 (Pre-mRNA-splicing factor 3)
